Organism: Flavobacterium aquariorum. Proteins placed by automatic annotation (unreviewed entries).

Sub-pathway: L-serine from 3-phospho-D-glycerate
Step 1 of 3: phosphoglycerate dehydrogenase (EC 1.1.1.95); 2-oxoglutarate reductase (EC 1.1.1.399). Genes: DOS84_01860 (A0A2W7TXU9)
  (2R)-3-phosphoglycerate + NAD(+) = 3-phosphooxypyruvate + NADH + H(+) [RHEA:12641]
  (R)-2-hydroxyglutarate + NAD(+) = 2-oxoglutarate + NADH + H(+) [RHEA:49612]
Step 2 of 3: phosphoserine transaminase (EC 2.6.1.52). Genes: serC (DOS84_05985, A0A2W7TUF1)
  O-phospho-L-serine + 2-oxoglutarate = 3-phosphooxypyruvate + L-glutamate [RHEA:14329]
  4-(phosphooxy)-L-threonine + 2-oxoglutarate = (R)-3-hydroxy-2-oxo-4-phosphooxybutanoate + L-glutamate [RHEA:16573]

Pathway: L-serine biosynthesis (amino-acid biosynthesis) in Flavobacterium aquariorum.
